AGORA2 Aeromicrobium massiliense JC14: Fatty acid oxidation
Organism: Aeromicrobium massiliense JC14
8 reactions and 7 genes.

1. acetyl-CoA C-acyltransferase (butanoyl-CoA) (r) (ACACT2r), EC 2.3.1.16
   Acetyl-CoA + Butanoyl-CoA <-> 3-Oxohexanoyl-CoA + CoA  (cytosol)
   Genes: (HGAM_RS02860 or HGAM_RS13370 or HGAM_RS09500 or HGAM_RS11215 or HGAM_RS07625) or (HGAM_RS11215 or HGAM_RS07625 or HGAM_RS02860 or HGAM_RS09500 or HGAM_RS13370)

2. acetyl-CoA C-acyltransferase (hexanoyl-CoA) (r) (ACACT3r), EC 2.3.1.16
   Acetyl-CoA + Hexanoyl-CoA (n-C6:0CoA) <-> 3-Oxooctanoyl-CoA + CoA  (cytosol)
   Genes: HGAM_RS02860 or HGAM_RS13370 or HGAM_RS09500 or HGAM_RS11215 or HGAM_RS07625

3. acetyl-CoA C-acyltransferase (octanoyl-CoA) (r) (ACACT4r), EC 2.3.1.16
   Acetyl-CoA + Octanoyl-CoA (n-C8:0CoA) <-> 3-Oxodecanoyl-CoA + CoA  (cytosol)
   Genes: HGAM_RS13370 or HGAM_RS09500 or HGAM_RS02860 or HGAM_RS07625 or HGAM_RS11215

4. acetyl-CoA C-acyltransferase (decanoyl-CoA) (r) (ACACT5r), EC 2.3.1.16
   Acetyl-CoA + Decanoyl-CoA (n-C10:0CoA) <-> 3-Oxododecanoyl-CoA + CoA  (cytosol)
   Genes: HGAM_RS07625 or HGAM_RS11215 or HGAM_RS09500 or HGAM_RS13370 or HGAM_RS02860

5. acetyl-CoA C-acyltransferase (dodecanoyl-CoA) (r) (ACACT6r), EC 2.3.1.16
   Acetyl-CoA + Dodecanoyl-CoA (n-C12:0CoA) <-> 3-Oxotetradecanoyl-CoA + CoA  (cytosol)
   Genes: HGAM_RS07625 or HGAM_RS11215 or HGAM_RS13370 or HGAM_RS09500 or HGAM_RS02860

6. acetyl-CoA C-acyltransferase (tetradecanoyl-CoA) (r) (ACACT7r), EC 2.3.1.16
   Acetyl-CoA + Tetradecanoyl-CoA (n-C14:0CoA) <-> 3-oxopalmitoyl-CoA(4-) + CoA  (cytosol)
   Genes: HGAM_RS02860 or HGAM_RS13370 or HGAM_RS09500 or HGAM_RS11215 or HGAM_RS07625

7. Acetyl Coenzyme A Carboxylase (ACCOAC), EC 6.4.1.2
   Acetyl-CoA + ATP + Bicarbonate -> ADP + H+ + Malonyl-CoA + phosphate  (cytosol)
   Genes: HGAM_RS13420 or HGAM_RS17895

8. Malonyl Coenzyme A-Acp Transacylase (MCOATA), EC 2.3.1.85
   acyl carrier protein + Malonyl-CoA <-> CoA + Malonyl-[acyl-carrier protein]  (cytosol)

Genes: HGAM_RS02860, HGAM_RS13370, HGAM_RS09500, HGAM_RS11215, HGAM_RS07625, HGAM_RS13420, HGAM_RS17895